Upstream protein: EGR1
Organism: Homo sapiens
Modification: phosphorylation
Evidence: text mining, prediction, high-throughput screens or automatic expansion of pathway diagrams; not curated as such by hand; the effect may be indirect
Protein name: Early growth response protein 1

Proteins and sites reported downstream:
1. MAPT: Ser579 [REACH; PMID 31918655]